Sulfur relay system - Kwoniella dendrophila
KEGG pathway kep04122
Organism: Kwoniella dendrophila (Eukaryotes > Fungi > Basidiomycetes > Tremellomycetes)
Derived from the reference map by orthology, which does not show that the pathway is active here.
Class: Genetic Information Processing > Folding, sorting and degradation

Interactions and regulation (reference wiring, genes placed by orthology):
L201_002032 activates L201_003395.
L201_003395 activates L201_001976.
L201_005730 activates L201_003008.
L201_002032 activates L201_001976.
L201_003982 activates L201_001976.

Genes:
L201_003395 (91094065): thiosulfate/3-mercaptopyruvate sulfurtransferase [K01011; EC 2.8.1.1, 2.8.1.2]
L201_002032 (91092704): cysteine desulfurase [K04487; EC 2.8.1.7]
L201_001976 (91092648): adenylyltransferase and sulfurtransferase [K11996; EC 2.7.7.80, 2.8.1.11]
L201_003982 (91094652): ubiquitin related modifier 1 [K12161]
L201_005730 (91096400): cytoplasmic tRNA 2-thiolation protein 1 [K14168; EC 2.7.7.-]
L201_003008 (91093679): cytoplasmic tRNA 2-thiolation protein 2 [K14169]
